indole-3-acetate activation I

Organism: Elaeis guineensis
Source: OilpalmCyc enzyme list, placed on PMN pathways by enzyme name (computationally predicted pathway/genome database)

Reactions in order:
1. indole-3-acetyl-L-leucine + H2O => (indol-3-yl)acetate + L-leucine (EC 3.5.1; RXN-2982)
   enzyme: indole-3-acetyl-L-leucine hydrolase, encoded by p5.00_sc00171_p0017, p5.00_sc00176_p0003
2. indole-3-acetyl-L-alanine + H2O => (indol-3-yl)acetate + L-alanine (EC 3.5.1; RXN-2981)
   enzyme: indole-3-acetyl-L-alanine hydrolase, encoded by p5.00_sc00126_p0056, p5.00_sc00301_p0007, p5.00_sc00028_p0096

Genes (5): p5.00_sc00171_p0017, p5.00_sc00176_p0003, p5.00_sc00126_p0056, p5.00_sc00301_p0007, p5.00_sc00028_p0096

Identifier: PWY-1822
Synonyms: IAA biosynthesis from amide-conjugates; IAA biosynthesis from conjugates; IAA deconjugation; indole-3-acetic acid biosynthesis from conjugates; indole-3-acetic acid biosynthesis from amide-conjugates; IAA activation I
Pathway class: Metabolite Activation
Evidence in the reference record: experimental
References: PMID 7792599, 10072397

Summary (from the reference record of this pathway):
In addition to de novo synthesis, IAA could be released from its conjugates. In Arabidopsis, the naturally occurring IAA amide conjugates, IAA-leu and IAA-ala have been reported hydrolyzed to release free IAA.
